# Streptomycin biosynthesis - Providencia huaxiensis
KEGG pathway prq00521
Organism: Providencia huaxiensis (Prokaryotes > Bacteria > Enterobacteria > Providencia)
The steps and any description are KEGG's general ones. This genome's genes are matched to them by orthology.
Class: Metabolism > Biosynthesis of other secondary metabolites

Streptomycin is an aminocyclitol-aminoglycoside antibiotic produced by Streptomyces griseus. Streptomycin consists of aminocyclitol (streptidine), 6-deoxyhexose (streptose), and N-methyl-L-glucosamine moieties, which are formed by independent biosynthetic pathways. All of the moieties are derived from D-glucose. The streptidine moiety is synthesized via myo-inositol, which is then oxidized at C-1 and transaminated to give scyllo-inosamine. After phosphorylation, the compound is transamidinated by arginine. The same procedure is repeated at the C-3 position. The streptose moiety is made from D-glucose via a dTDP-glucose pathway. The exact biosynthetic route for the N-methyl-L-glucosamine moiety is unknown, though the biosynthetic gene cluster have been proposed.

[dTDP-L-Rha biosynthesis, Glc-1P => dTDP-L-Rha (module M00793, partly present)]
1. D-Glucose 1-phosphate => dTDP-glucose. dTTP + D-Glucose 1-phosphate <=> Diphosphate + dTDP-glucose (R02328, EC 2.7.7.24). Catalysed by glucose-1-phosphate thymidylyltransferase: rfbA (CYG50_17660).
2. dTDP-glucose => dTDP-4-oxo-6-deoxy-D-glucose. dTDP-glucose <=> dTDP-4-oxo-6-deoxy-D-glucose + H2O (R06513, EC 4.2.1.46). Catalysed by dTDP-glucose 4,6-dehydratase: rffG (CYG50_17655).
3. dTDP-4-oxo-6-deoxy-D-glucose => dTDP-4-dehydro-beta-L-rhamnose. Reaction R06514. No gene is listed for this step.
4. dTDP-4-dehydro-beta-L-rhamnose => dTDP-L-rhamnose. Reaction R02777. No gene is listed for this step.

[Further reactions]
- D-Glucose 1-phosphate <=> D-Glucose 6-phosphate (R08639, EC 5.4.2.2). Catalysed by phosphoglucomutase: CYG50_09435.
- 1D-myo-Inositol 3-phosphate => myo-Inositol. 1D-myo-Inositol 3-phosphate + H2O <=> myo-Inositol + Orthophosphate (R01187, EC 3.1.3.25). Catalysed by myo-inositol-1(or 4)-monophosphatase: suhB (CYG50_02040).
- myo-Inositol => 2,4,6/3,5-Pentahydroxycyclohexanone. myo-Inositol + NAD+ <=> 2,4,6/3,5-Pentahydroxycyclohexanone + NADH + H+ (R01183, EC 1.1.1.18). Catalysed by myo-inositol 2-dehydrogenase / D-chiro-inositol 1-dehydrogenase: iolG (CYG50_22320).

[Compounds on the reference map, across all species]
D-Glucose; D-Glucose 6-phosphate; D-Glucose 1-phosphate; myo-Inositol; Streptomycin; dTDP-4-dehydro-beta-L-rhamnose; 2,4,6/3,5-Pentahydroxycyclohexanone; dTDP-glucose; Streptidine 6-phosphate; Streptomycin 6-phosphate; 1-Amino-1-deoxy-scyllo-inositol; Dihydrostreptomycin 6-phosphate; 1-Amino-1-deoxy-scyllo-inositol 4-phosphate; 1-Guanidino-1-deoxy-scyllo-inositol 4-phosphate; 1D-1-Guanidino-3-amino-1,3-dideoxy-scyllo-inositol; dTDP-L-rhamnose; dTDP-L-dihydrostreptose; 1D-myo-Inositol 3-phosphate; 1-Guanidino-1-deoxy-scyllo-inositol; 1D-1-Guanidino-1-deoxy-3-dehydro-scyllo-inositol; O-(1->4)-alpha-L-Dihydrostreptosyl-streptidine 6-phosphate; NDP-N-methyl-L-glucosamine; N1-Amidinostreptamine 6-phosphate; dTDP-4-oxo-6-deoxy-D-glucose

[Related pathways]
- Polyketide sugar unit biosynthesis
